Pathway: ABC transporters - Barnesiella viscericola
KEGG pathway bvs02010
Organism: Barnesiella viscericola (Prokaryotes > Bacteria > Bacteroidota > Barnesiella)
Projected from a reference pathway through KEGG orthologs, so not all of it need apply to this organism.
Only part of this genome's gene assignments is listed here.
Class: Environmental Information Processing > Membrane transport

[Interactions and regulation (reference wiring, genes placed by orthology)]
Lipoprotein is linked to the complex of BARVI_07820 [lolD] + BARVI_01275 [lolC_E_F]/BARVI_07195 [lolC_E_F] (relation type not given).
Lipopolysaccharide is linked to the complex of BARVI_01380 [lptB] + BARVI_04100 [lptG] + BARVI_10050 [lptF] (relation type not given).
Phospholipid is linked to the complex of BARVI_01390 [mlaF] + BARVI_01385 [mlaE] + BARVI_13110 [mlaD] (relation type not given).
Zinc cation is linked to the complex of BARVI_11105 [znuC] + BARVI_09585 [znuB] + BARVI_11110 [znuA] (relation type not given).

[Genes]
BARVI_01390: phosphonate ABC transporter ATP-binding protein [K02065]
BARVI_01385: ABC transporter permease [K02066]
BARVI_13110: mammalian cell entry protein [K02067]
BARVI_01380: ABC transporter ATP-binding protein [K06861; EC 7.5.2.5]
BARVI_10050: membrane protein [K07091]
BARVI_01275: ABC transporter permease [K09808]
BARVI_07195: membrane protein [K09808]
BARVI_07820: ABC transporter ATP-binding protein [K09810; EC 7.6.2.-]
BARVI_07765: cell division protein FtsX [K09811]
BARVI_01310: phosphonate ABC transporter ATP-binding protein [K09812]
BARVI_11110: zinc ABC transporter substrate-binding protein [K09815]
BARVI_09585: membrane protein [K09816]
BARVI_11105: zinc ABC transporter [K09817; EC 7.2.2.20]
BARVI_05935: antibiotic ABC transporter ATP-binding protein [K11085; EC 7.5.2.6]
BARVI_04100: membrane protein [K11720]
BARVI_02325: ABC transporter ATP-binding protein [K14698; EC 7.-.-.-]
BARVI_02315: ABC transporter ATP-binding protein [K14699; EC 7.-.-.-]
